Protoheme biosynthesis in Hyphomonas polymorpha PS728

Class: Porphyrin-containing compound metabolism. Proteins placed by automatic annotation (unreviewed entries).

Sub-pathway: protoheme from protoporphyrin-IX
Step 1 of 1: protoporphyrin ferrochelatase (EC 4.98.1.1); coproporphyrin ferrochelatase (EC 4.99.1.9). Genes: hemH (HPO_08988, A0A062VE96)
  heme b + 2 H(+) = protoporphyrin IX + Fe(2+) [RHEA:22584]
  Fe-coproporphyrin III + 2 H(+) = coproporphyrin III + Fe(2+) [RHEA:49572]
